Pathway: Dioxin degradation - Kluyvera sp. CRP
KEGG pathway klu00621
Organism: Kluyvera sp. CRP (Prokaryotes > Bacteria > Enterobacteria > Kluyvera)
Derived from the reference map by orthology, which does not show that the pathway is active here.
Class: Metabolism > Xenobiotics biodegradation and metabolism

Dioxins and dioxin-like compounds, including PCDDs, PCDFs and PCBs, are persistent organic pollutants (POPs) that are resistant to environmental degradation. However, POPs can be degraded by certain microorganisms with acquisition of a novel set of enzymes, such as biphenyl degradation by Paraburkholderia xenovorans LB400 involving four novel enzymes encoded in operon-like structures. DDT, another POP, and carbazol are also known to be degraded in similar pathways.

Reactions
* 2-Hydroxy-2,4-pentadienoate => 4-Hydroxy-2-oxopentanoate. 2-Hydroxy-2,4-pentadienoate + H2O <=> 4-Hydroxy-2-oxopentanoate (R02601, EC 4.2.1.80). Catalysed by 2-keto-4-pentenoate hydratase: mhpD (K7B04_18210).
* 4-Hydroxy-2-oxopentanoate => Pyruvate + Acetaldehyde. Acetaldehyde + Pyruvate <=> 4-Hydroxy-2-oxopentanoate (R00750, EC 4.1.3.39). Catalysed by 4-hydroxy 2-oxovalerate aldolase: dmpG (K7B04_18200).
* Acetaldehyde => Acetyl-CoA. Acetaldehyde + CoA + NAD+ <=> Acetyl-CoA + NADH + H+ (R00228, EC 1.2.1.10). Catalysed by acetaldehyde dehydrogenase: K7B04_18205.
* 2-Hydroxymuconate <=> gamma-Oxalocrotonate (R03966, EC 5.3.2.6). Catalysed by 4-oxalocrotonate tautomerase: pptA (K7B04_17230).
